Organism: Solanum lycopersicum
Source: MapMan bin assignment (MapMan store resource 539)

Genes assigned to this bin (1):
- LOC101246300 (chromatin assembly factor 1 subunit FAS2)

MapMan bin: Chromatin organisation > histone chaperone activities > CAF1 histone chaperone complex > component CAF1b/FAS2
Identifier: 12.2.1.2
Parent bin: Chromatin organisation > histone chaperone activities > CAF1 histone chaperone complex
